Heme biosynthesis in Breznakiella homolactica RmG30

Genome GCF_016616095.2 (Spirochaetota); 4 of 14 orthologous groups present.

- GlnS, Glutamyl-tRNA synthetase (COG0008; EC 6.1.1.17): JFL75_RS03025 (WP_215625220.1, 497 aa), JFL75_RS15775 (WP_215627636.1, 579 aa)
  tRNA(Glu) + L-glutamate + ATP = L-glutamyl-tRNA(Glu) + AMP + diphosphate
- HemE, Uroporphyrinogen-III decarboxylase (COG0407; EC 4.1.1.37): JFL75_RS15650 (WP_215627612.1, 315 aa), JFL75_RS16910 (WP_223292691.1, 349 aa)
  uroporphyrinogen III + 4 H(+) = coproporphyrinogen III + 4 CO2
- HemN, Coproporphyrinogen III oxidase, SAM-dependent (COG0635; EC 1.3.98.3): JFL75_RS03340 (WP_215625283.1, 382 aa)
  coproporphyrinogen III + 2 S-adenosyl-L-methionine = protoporphyrinogen IX + 2 5'-deoxyadenosine + 2 L-methionine + 2 CO2
- FldA, Protoporphyrinogen IX dehydrogenase (menaquionone) (COG0716; EC 1.3.5.3): JFL75_RS01835 (WP_223292744.1, 214 aa), JFL75_RS01875 (WP_215625003.1, 211 aa), JFL75_RS01885 (WP_215625005.1, 192 aa), JFL75_RS02360 (WP_215625094.1, 156 aa), JFL75_RS02365 (WP_215625095.1, 185 aa), JFL75_RS02380 (WP_215625098.1, 185 aa), JFL75_RS13940 (WP_215627284.1, 253 aa), JFL75_RS15835 (WP_215627647.1, 142 aa)
  protoporphyrinogen IX + 3 a quinone = protoporphyrin IX + 3 a quinol
Not found in this genome: HemA (COG0373), HemL (COG0001), HemB (COG0113), HemC (COG0181), HemD (COG1587), HemF (COG0408), HemY (COG1232), HemJ (COG1981), HemH (COG0276), CysG2 (COG1648)
